Vesicle trafficking > anterograde trafficking > protein cargo receptor activities > membrane protein cargo receptor (CNIH)
Arabidopsis thaliana, MapMan bin assignment (MapMan store resource 532)

Identifier: 22.1.2.2
Parent bin: Vesicle trafficking > anterograde trafficking > protein cargo receptor activities

Genes assigned to this bin (5):
AT1G62880, AT1G12390, AT4G12090, AT1G12340, AT3G12180
